Organism: Thermohalobaculum xanthum. Proteins placed by automatic annotation (unreviewed entries).

Sub-pathway: malonyl-CoA from acetyl-CoA
Step 1 of 1: biotin carboxylase (EC 6.3.4.14). Genes: accC (H0I76_02175, A0A8J7M4B2)
  N(6)-biotinyl-L-lysyl-[protein] + hydrogencarbonate + ATP = N(6)-carboxybiotinyl-L-lysyl-[protein] + ADP + phosphate + H(+) [RHEA:13501]
Step 1 of 1: acetyl-CoA carboxytransferase (EC 2.1.3.15). Genes: accD (H0I76_14785, A0A8J7MAG2), accA (H0I76_09335, A0A8J7SCF4)
  N(6)-carboxybiotinyl-L-lysyl-[protein] + acetyl-CoA = N(6)-biotinyl-L-lysyl-[protein] + malonyl-CoA [RHEA:54728]

Pathway: malonyl-CoA biosynthesis (lipid metabolism) in Thermohalobaculum xanthum.
